Organism: Pedobacter psychrophilus. Proteins placed by automatic annotation (unreviewed entries).

Sub-pathway: phenylpyruvate from prephenate
Step 1 of 1: prephenate dehydratase (EC 4.2.1.51). Genes: A5893_15275 (A0A179DAY8)
  prephenate + H(+) = 3-phenylpyruvate + CO2 + H2O [RHEA:21648]

Pathway: L-phenylalanine biosynthesis (amino-acid biosynthesis) in Pedobacter psychrophilus.
